MapMan bin: Lipid metabolism > phytosterol biosynthesis > plant sterol pathway > sterol delta24 reductase
Species: Populus trichocarpa
Database: MapMan bin assignment (PLAZA 5.0)
Identifier: 5.5.1.7
Parent bin: Lipid metabolism > phytosterol biosynthesis > plant sterol pathway

Genes assigned to this bin (2):
- LOC7481591 (delta(24)-sterol reductase)
- LOC7460681 (delta(24)-sterol reductase)
